One subsystem of EMBL GEMs Leptospira broomii serovar Hurstbridge str 5399, a genome-scale metabolic model of Leptospira broomii serovar Hurstbridge str 5399: 6 reactions and 2 genes.
The model file names no subsystems; reactions are grouped by the subsystem or pathway that their identifiers have in BiGG, VMH, KEGG or MetaCyc, so a group may be only a fragment of its pathway.

- FADH2 + O2 + 4-Hydroxyphenylacetate -> FAD + H2O + 3-4-Dihydroxyphenylacetate in the cytosol. 4 hydroxyphenylacetate 3 monooxygenase FADH2 (EC 1.14.14.9), no gene assigned.
- O2 + 3-4-Dihydroxyphenylacetate -> H+ + 2-Hydroxy-5-carboxymethylmuconate-Semialdehyde in the cytosol. 3 4 dihydroxyphenylacetate 2 3 dioxygenase (EC 1.13.11.15), encoded by WP_010570327.1.
- H2O + NAD+ + 2-Hydroxy-5-carboxymethylmuconate-Semialdehyde -> 2 H+ + NADH + 5-Carboxymethyl-2-hydroxymuconate in the cytosol. 4 carboxy 2 hydroxymuconate 6 semialdehyde dehydrogenase (EC 1.2.1.60), no gene assigned.
- H+ + 5-Carboxy-2-oxohept-3-enedioate -> CO2 + 2-Hydroxyhepta-2-4-dienedioate in the cytosol. 5 carboxy 2 oxohept 3 enedioate decarboxylation, encoded by WP_010569144.1.
- H2O + 2-Hydroxyhepta-2-4-dienedioate -> 4-Hydroxy-2-ketopimelate in the cytosol. 2hh24dd hydratase, no gene assigned.
- 4-Hydroxy-2-ketopimelate -> Pyruvate + Succinic semialdehyde in the cytosol. 4h2kpi Lyase (EC 4.1.2.52), no gene assigned.

Genes: WP_010570327.1, WP_010569144.1

Subsystem: 4 hydroxyphenylacetate catabolism